Organism: Arabidopsis thaliana
Source: PlantRegMap
Method: promoter motif matches that lie in conserved elements or pass the FunTFBS conservation filter

Targets with a functional binding site (FunTFBS) (12):
AT1G73160, AT2G41970, AT3G29180, AT3G54100, DPD1, GTE3, HSFA3, JAZ10, MIR405d, PPa5, SHI, TIP1;3

Targets with a motif in a conserved element (167):
AT1G79660, C2, AT5G11710, AT1G30430, CYP78A7, RAD23B, XLG1, AT3G60380, AT1G80060, AT1G29200, AT3G16040, VPS20.2, IRX3, UGE2, AT4G10815, AT3G61545, NIH, ESC, AT1G09640, AT3G61720, AT1G29210, NRPB2, AT5G49560, AT3G46540, PMP22,
AT4G36210, PEN3, CAC3, AT2G17580, ORP1C, AT1G01920, AT5G14980, AT4G36980, AT3G61550, AT5G26670, AT1G76050, AT5G27970, GPX7, CDC20.5, AT4G38870, AT1G75560, AT5G54970, AT3G50682, AT5G43410, AT3G09280, AT3G04490, AT3G55160, AT4G32900, KIWI, AT2G46120,
AT1G27520, AT3G36659, AT2G32970, BIN2, AT2G01070, AT1G71000, ERF3, PDC2, AT5G23130, BZIP28, AT5G52670, AT2G45030, AT3G05610, Fes1C, AT2G45023, DAG2, ARIA, AT3G54130, AT5G09755, ABCE3, AT1G69210, AT1G72170, AT4G29260, AT1G70790, AT3G10980,
AT2G38030, AT2G14860, ACT12, AT2G27180, AT3G47080, SCL21, AT1G06450, HKL3, XRN3, AT4G29310, AT1G75290, AT1G30680, AT1G13970, DPB2, B160, STP4, OFP11, DEG10, AT4G18030, AT2G31410, AT4G31020, AT1G01910, AT2G46050, AT4G02650, AT4G12060,
AT4G34310, AT5G58110, ATXRCC1, AT3G54740, FaTA, AT3G08910, AT5G18150, AT5G15190, KOM, AT4G08800, AT1G12310, AT5G04020, AT2G46540, AT2G05720, AT5G38212, EMB2804, AT1G01770, AT2G04420, GLN1;4, QUA1, AT2G38025, AT5G10190, KAPP, AT2G45670, SOB3,
AT4G34695, AT1G73750, GASA5, JASON, AT1G75570, AT3G07890, AT4G21720, RAD5, CIB22, KCS14, KPHMT1, AT1G50620, AT1G03920, AT5G54930, AT2G32850, AT2G16750, AT1G47380, AT2G04410, SUS2, AT5G23110, AT3G51140, EXPA17, AT4G36197, AT1G75650, EXO70D3,
HSP60-2, AT1G22960, AT4G01270, HOS3-1, AT1G28410, AT5G25570, BRXL4, AT3G51135, TIR1, AT4G13445, IAA5, AT5G66470, REME1, EBF2, CPK1, AT5G48270, AT5G07950

Regulon: AT1G68200 targets
Family: C3H
Product: Zinc finger C-x8-C-x5-C-x3-H type family protein
